# Efferocytosis - Charadrius vociferus (killdeer)
KEGG pathway cvf04148
Organism: Charadrius vociferus (killdeer) (Eukaryotes > Animals > Birds > other Neoaves)
Derived from the reference map by orthology, which does not show that the pathway is active here.
Class: Cellular Processes > Transport and catabolism

Interactions and regulation (reference wiring, genes placed by orthology)
  Key: -> activation, -| inhibition, => induced expression, =| repressed expression, --- binding, -+- dissociation, ..> indirect effect, -/- lost interaction, ... state change.
  CASP3 -> XKR8 group (XKR8, XKR9, XKR4, XKR6, XKR7)
  CASP3 -| ATP8A1 group (ATP8A1, ATP8A2, ATP11C, ATP11A, ATP11B)
  XKR8 group --- BSG
  XKR8 group ... Phosphatidylserine
  Phosphatidylserine --- MFGE8; GAS6; PROS1; 104293871 [TIMD4]; STAB1/STAB2
  MFGE8 --- ITGAV
  ITGAV --- ITGB3/ITGB5
  ITGB3/ITGB5 --- PTK2
  PTK2 phosphorylates BCAR1
  BCAR1 --- CRK/CRKL
  CRK/CRKL -> DOCK1 (binding/association)
  GAS6 --- MERTK; TYRO3
  MERTK -> MAPK1 (indirect effect)
  MAPK1 => PTGS2; ATP2A2/ATP2A3/104295380 [ATP2A] (indirect effect)
  PTGS2 -> Prostaglandin E2 (indirect effect)
  Prostaglandin E2 -> PTGER2/PTGER4
  PTGER2/PTGER4 -> CREB1 (indirect effect)
  ATP2A2/ATP2A3/104295380 [ATP2A] -| CAMK2B group (CAMK2B, CAMK2D, CAMK2G, CAMK2A) (indirect effect)
  CAMK2B group phosphorylates MAPK11 group (MAPK11, MAPK12, MAPK13, MAPK14)
  MAPK11 group phosphorylates MAPKAPK2
  MAPKAPK2 ... ALOX5 (phosphorylation)
  TYRO3 --- ELMO1
  ELMO1 --- DOCK1
  PROS1 --- MERTK; TYRO3
  STAB1/STAB2 --- GULP1
  ATP8A1 group --- CDC50A/104292272 [TMEM30]
  ATP8A1 group ... Phosphatidylserine
  ATP --- P2RY2/P2RY6
  UTP --- P2RY2/P2RY6
  Sphingosine 1-phosphate --- S1PR1
  S1PR1 -> NFATC2/NFATC1/NFATC3
  NFATC2/NFATC1/NFATC3 => HIF1A/ARNT
  CX3CL1 --- CX3CR1
  CX3CR1 => MERTK (indirect effect)
  THBS1 --- CD36
  CD36 -> MAP2K1/MAP2K2 (indirect effect)
  MAP2K1/MAP2K2 phosphorylates MAPK1
  ANO6 group (ANO6, ANO3, ANO4, ANO5, ANO7, ANO9) ... Phosphatidylserine
  CD47 --- 104294006 [SIRPA_B1_G]/104294007 [SIRPA_B1_G]
  104294006 [SIRPA_B1_G]/104294007 [SIRPA_B1_G] -> PTPN6; PTPN11/104290548 [PTPN11]; PECAM1
  PECAM1 -> PTPN6
  PECAM1 --- PECAM1
  ADAM17 group (ADAM17, ADAM10, 104293271 [ADAM9], 104295646 [ADAM9]) -| MERTK
  MEGF11/MEGF10 --- C1QA/C1QB/C1QC; GULP1
  C1QA/C1QB/C1QC --- LRP1; SCARF1
  LRP1 --- GULP1
  SCARF1 --- GULP1
  JAK2 phosphorylates MAPK1
  RAB5A/RAB5C --- TGFBRAP1 group (TGFBRAP1, VPS8, VPS11, VPS16, VPS18, VPS33A)
  DUSP16 group (DUSP16, DUSP5, DUSP7, DUSP8, DUSP4) -| MAPK1
  NAD+ -> SIRT1
  SIRT1 -> PBX1
  PBX1 => IL10
  SLC66A1L/SLC66A1 ... L-Arginine
  VPS11 group (VPS11, VPS16, VPS18, VPS33A, VPS39, VPS41) --- RAB7A/RAB7B
  LIPA/104283390 [LIPA]/104289798 [LIPA] -> NR1H3; PPARD/PPARG
  NR1H3 => ABCA1
  PLA2G15 -> PPARD/PPARG
  PPARG --- RXRA
  PPARG => MERTK; GAS6; MFGE8; CD36

Genes
  VPS11 (104281514): vacuolar protein sorting-associated protein 11 homolog [K20179]
  DUSP16 (104281692): LOW QUALITY PROTEIN: dual specificity protein phosphatase 16 [K04459; EC 3.1.3.16, 3.1.3.48]
  ELMO1 (104282001): engulfment and cell motility protein 1 isoform X1 [K12366]
  SGK1 (104282104): serine/threonine-protein kinase Sgk1 isoform X1 [K13302; EC 2.7.11.1]
  ATP2A2 (104282202): LOW QUALITY PROTEIN: sarcoplasmic/endoplasmic reticulum calcium ATPase 2 [K05853; EC 7.2.2.10]
  VPS33A (104282270): vacuolar protein sorting-associated protein 33A [K20182]
  PTPN11 (104282286): tyrosine-protein phosphatase non-receptor type 11 [K07293; EC 3.1.3.48]
  ANO9 (104282484): anoctamin-9 [K19503]
  ANO6 (104282756): anoctamin-6 [K19500]
  MAP2K2 (104282773): dual specificity mitogen-activated protein kinase kinase 2 [K04369; EC 2.7.12.2]
  VPS41 (104282792): vacuolar protein sorting-associated protein 41 homolog isoform X1 [K20184]
  XKR4 (104282830): XK-related protein 4 [K26811]
  PANX1 (104283089): pannexin-1 [K03443]
  104283390: lipase member K-like [K01052; EC 3.1.1.13]
  CASP7 (104283399): caspase-7 [K04397; EC 3.4.22.60]
  DUSP5 (104283454): dual specificity protein phosphatase 5 [K04459; EC 3.1.3.16, 3.1.3.48]
  ATP11C (104283588): phospholipid-transporting ATPase IG [K26934; EC 7.6.2.1]
  PLA2G6 (104283631): 85/88 kDa calcium-independent phospholipase A2 [K16343; EC 3.1.1.4]
  CD36 (104284576): platelet glycoprotein 4 isoform X1 [K06259]
  TGFBRAP1 (104284706): transforming growth factor-beta receptor-associated protein 1 [K20177]
  104285061: caspase-3-like [K04397; EC 3.4.22.60]
  CAMK2B (104285071): calcium/calmodulin-dependent protein kinase type II subunit beta [K04515; EC 2.7.11.17]
  THBS1 (104285096): thrombospondin-1 [K16857]
  ARG2 (104285106): LOW QUALITY PROTEIN: arginase-2, mitochondrial [K01476; EC 3.5.3.1]
  MAPK11 (104285227): mitogen-activated protein kinase 11 [K04441; EC 2.7.11.24]
  MAPK12 (104285259): mitogen-activated protein kinase 12 [K04441; EC 2.7.11.24]
  ITGB3 (104285374): integrin beta-3 [K06493]
  ARNT (104285438): aryl hydrocarbon receptor nuclear translocator isoform X1 [K09097]
  CAMK2D (104285478): calcium/calmodulin-dependent protein kinase type II subunit delta [K04515; EC 2.7.11.17]
  PTGS2 (104285913): prostaglandin G/H synthase 2 isoform X1 [K11987; EC 1.14.99.1]
  SLC66A1L (104285956): putative uncharacterized protein C3orf55 homolog [K23678]
  S1PR1 (104286204): sphingosine 1-phosphate receptor 1 [K04288]
  ATP8A1 (104286373): phospholipid-transporting ATPase IA [K14802; EC 7.6.2.1]
  ATP2A3 (104286509): sarcoplasmic/endoplasmic reticulum calcium ATPase 3 isoform X1 [K05853; EC 7.2.2.10]
  CRK (104286554): adapter molecule crk isoform X1 [K04438]
  SCARF1 (104286606): LOW QUALITY PROTEIN: scavenger receptor class F member 1 [K24318]
  VPS16 (104286984): vacuolar protein sorting-associated protein 16 homolog [K20180]
  ADAM10 (104287112): disintegrin and metalloproteinase domain-containing protein 10 [K06704; EC 3.4.24.81]
  MERTK (104287309): LOW QUALITY PROTEIN: tyrosine-protein kinase Mer [K05117; EC 2.7.10.1]
  ANO3 (104287544): anoctamin-3 [K19498]
  ANO5 (104287582): anoctamin-5 [K19480]
  CD47 (104287708): leukocyte surface antigen CD47 [K06266]
  NFATC3 (104287787): nuclear factor of activated T-cells, cytoplasmic 3 [K17333]
  PLA2G15 (104287808): group XV phospholipase A2 [K06129; EC 3.1.1.5]
  MEGF11 (104288073): multiple epidermal growth factor-like domains protein 11 [K24068]
  ABCA1 (104288405): ATP-binding cassette sub-family A member 1 [K05641]
  ITGB5 (104288458): LOW QUALITY PROTEIN: integrin beta-5 [K06588]
  MAP2K1 (104288536): dual specificity mitogen-activated protein kinase kinase 1 [K04368; EC 2.7.12.2]
  VPS8 (104288563): vacuolar protein sorting-associated protein 8 homolog [K20178]
  STAB2 (104288617): stabilin-2 [K19013]
  RAB17 (104288732): ras-related protein Rab-17 [K07909]
  MFGE8 (104288821): lactadherin [K17253]
  XKR6 (104289053): XK-related protein 6 [K26811]
  VPS39 (104289083): vam6/Vps39-like protein [K20183]
  MAPK1 (104289233): mitogen-activated protein kinase 1 [K04371; EC 2.7.11.24]
  PTK2 (104289254): focal adhesion kinase 1 isoform X1 [K05725; EC 2.7.10.2]
  IL10 (104289282): interleukin-10 [K05443]
  RAB7B (104289289): ras-related protein Rab-7b [K07898]
  MAPKAPK2 (104289341): MAP kinase-activated protein kinase 2 [K04443; EC 2.7.11.1]
  SLC16A1 (104289488): monocarboxylate transporter 1 [K08179]
  PROS1 (104289554): vitamin K-dependent protein S [K03908]
  CH25H (104289713): cholesterol 25-hydroxylase [K10223; EC 1.14.99.38]
  LIPA (104289796): lysosomal acid lipase/cholesteryl ester hydrolase [K01052; EC 3.1.1.13]
  104289798: lysosomal acid lipase/cholesteryl ester hydrolase-like [K01052; EC 3.1.1.13]
  ALOX5 (104289812): arachidonate 5-lipoxygenase [K00461; EC 1.13.11.34]
  CAMK2G (104289827): calcium/calmodulin-dependent protein kinase type II subunit gamma [K04515; EC 2.7.11.17]
  104289860: caspase-1-like [K01370; EC 3.4.22.36]
  RAB5A (104289902): ras-related protein Rab-5A isoform X1 [K07887]
  PPARD (104290185): peroxisome proliferator-activated receptor delta isoform X1 [K04504]
  CPT1A (104290293): carnitine O-palmitoyltransferase 1, liver isoform [K08765; EC 2.3.1.21]
  104290372: solute carrier family 2, facilitated glucose transporter member 1 [K07299]
  104290548: tyrosine-protein phosphatase non-receptor type 11-like [K07293; EC 3.1.3.48]
  MEGF10 (104290593): multiple epidermal growth factor-like domains protein 10 isoform X1 [K24068]
  C1QC (104290698): complement C1q subcomponent subunit C [K03988]
  C1QB (104290699): complement C1q subcomponent subunit B [K03987]
  C1QA (104290708): complement C1q subcomponent subunit A [K03986]
  PPARG (104290774): peroxisome proliferator-activated receptor gamma [K08530]
  SLC66A1 (104290811): lysosomal amino acid transporter 1 homolog [K23678]
  GULP1 (104290947): PTB domain-containing engulfment adapter protein 1 isoform X1 [K23285]
  CREB1 (104291002): cyclic AMP-responsive element-binding protein 1 isoform X1 [K05870]
  ITGAV (104291018): integrin alpha-V [K06487]
  RAB7A (104291205): ras-related protein Rab-7a isoform X1 [K07897; EC 3.6.5.2]
  ATP8A2 (104291384): phospholipid-transporting ATPase IB [K14802; EC 7.6.2.1]
  JAK2 (104291422): tyrosine-protein kinase JAK2 [K04447; EC 2.7.10.2]
  GPR132 (104291474): probable G-protein coupled receptor 132 [K08426]
  P2RY2 (104291718): P2Y purinoceptor 2 [K04269]
  P2RY6 (104291719): P2Y purinoceptor 6 [K04272]
  HIF1A (104291916): LOW QUALITY PROTEIN: hypoxia-inducible factor 1-alpha [K08268]
  DUSP7 (104291971): dual specificity protein phosphatase 7 [K04459; EC 3.1.3.16, 3.1.3.48]
  STAB1 (104291973): stabilin-1 [K19020]
  104292272: cell cycle control protein 50 [K26935]
  MAPK13 (104292348): mitogen-activated protein kinase 13 [K04441; EC 2.7.11.24]
  MAPK14 (104292365): mitogen-activated protein kinase 14 [K04441; EC 2.7.11.24]
  CASP3 (104292396): caspase-3 [K02187; EC 3.4.22.56]
  DUSP8 (104292582): dual specificity protein phosphatase 8 [K04459; EC 3.1.3.16, 3.1.3.48]
  GAS6 (104292731): growth arrest-specific protein 6 [K05464]
  ATP11A (104292739): probable phospholipid-transporting ATPase IH [K26934; EC 7.6.2.1]
  RXRA (104292831): LOW QUALITY PROTEIN: retinoic acid receptor RXR-alpha [K08524]
  RAB14 (104292843): ras-related protein Rab-14 [K07881]
  PTPN6 (104292944): tyrosine-protein phosphatase non-receptor type 6 [K05697; EC 3.1.3.48]
  CAMK2A (104293120): LOW QUALITY PROTEIN: calcium/calmodulin-dependent protein kinase type II subunit alpha [K04515; EC 2.7.11.17]
  DOCK1 (104293258): dedicator of cytokinesis protein 1 [K13708]
  104293271: disintegrin and metalloproteinase domain-containing protein 9-like [K06834; EC 3.4.24.-]
  NFATC1 (104293302): nuclear factor of activated T-cells, cytoplasmic 1 [K04446]
  PBX1 (104293411): pre-B-cell leukemia transcription factor 1 [K09355]
  BCAR1 (104293456): breast cancer anti-estrogen resistance protein 1 [K05726]
  XKR8 (104293506): XK-related protein 8 [K26813]
  ANO7 (104293572): anoctamin-7 [K19501]
  CRKL (104293690): crk-like protein [K04438]
  ODC1 (104293738): ornithine decarboxylase [K01581; EC 4.1.1.17]
  ADAM17 (104293745): disintegrin and metalloproteinase domain-containing protein 17 [K06059; EC 3.4.24.86]
  104293871: LOW QUALITY PROTEIN: T-cell immunoglobulin and mucin domain-containing protein 4-like [K26936]
  NFATC2 (104293938): nuclear factor of activated T-cells, cytoplasmic 2 [K17332]
  XKR7 (104293984): LOW QUALITY PROTEIN: XK-related protein 7 [K26811]
  104294006: tyrosine-protein phosphatase non-receptor type substrate 1-like [K06551]
  104294007: tyrosine-protein phosphatase non-receptor type substrate 1-like [K06551]
  DUSP4 (104294175): dual specificity protein phosphatase 4 [K04459; EC 3.1.3.16, 3.1.3.48]
  PTGER2 (104294350): prostaglandin E2 receptor EP2 subtype [K04259]
  BSG (104294389): basigin [K06535]
  SIRT1 (104294417): LOW QUALITY PROTEIN: NAD-dependent protein deacetylase sirtuin-1 [K11411; EC 2.3.1.286]
  104294480: cytochrome b-c1 complex subunit Rieske, mitochondrial [K00411; EC 7.1.1.8]
  LRP1 (104294731): LOW QUALITY PROTEIN: prolow-density lipoprotein receptor-related protein 1 [K04550]
  ANO4 (104294768): anoctamin-4 [K19499]
  RAB5C (104294771): ras-related protein Rab-5C isoform X1 [K07889]
  CX3CL1 (104294828): fractalkine [K05508]
  XKR9 (104294893): XK-related protein 9 [K26814]
  PTGER4 (104294973): prostaglandin E2 receptor EP4 subtype [K04261]
  PECAM1 (104295083): LOW QUALITY PROTEIN: platelet endothelial cell adhesion molecule [K06471]
  CX3CR1 (104295299): CX3C chemokine receptor 1 [K04192]
  104295380: sarcoplasmic/endoplasmic reticulum calcium ATPase 1 [K05853; EC 7.2.2.10]
  ATP11B (104295537): probable phospholipid-transporting ATPase IF [K26934; EC 7.6.2.1]
  104295646: disintegrin and metalloproteinase domain-containing protein 9-like [K06834; EC 3.4.24.-]
  NR1H3 (104295852): oxysterols receptor LXR-alpha [K08536]
  TYRO3 (104295880): tyrosine-protein kinase receptor TYRO3 [K05116; EC 2.7.10.1]
  VPS18 (104295903): vacuolar protein sorting-associated protein 18 homolog [K20181]
  CDC50A (104295947): cell cycle control protein 50A [K26935]

Compounds on the reference map, across all species
ATP; NAD+; S-Adenosyl-L-methionine; D-Glucose; L-Arginine; L-Methionine; UTP; L-Ornithine; Putrescine; Fatty acid; (S)-Lactate; Cholesterol; Prostaglandin E2; Cholesterol ester; Phosphatidylserine; 1-Acyl-sn-glycero-3-phosphocholine; Sphingosine 1-phosphate; Lipoxin A4; 25-Hydroxycholesterol; Cholest-5-ene-3beta,26-diol; Resolvin D1

Related pathways
  Glycolysis / Gluconeogenesis; Autophagy - animal; Phagosome
